L-histidine biosynthesis in Salicibibacter cibarius

Class: Amino-acid biosynthesis. Proteins placed by automatic annotation (unreviewed entries).

Sub-pathway: L-histidine from 5-phospho-alpha-D-ribose 1-diphosphate
Step 1 of 9: ATP phosphoribosyltransferase (EC 2.4.2.17). Genes: hisG (HUG15_21365, A0A7T6Z6N6)
  1-(5-phospho-beta-D-ribosyl)-ATP + diphosphate = 5-phospho-alpha-D-ribose 1-diphosphate + ATP [RHEA:18473]
Step 3 of 9: phosphoribosyl-AMP cyclohydrolase (EC 3.5.4.19); phosphoribosyl-ATP diphosphatase (EC 3.6.1.31). Genes: hisI (HUG15_21335, A0A7T6Z842)
  1-(5-phospho-beta-D-ribosyl)-5'-AMP + H2O = 1-(5-phospho-beta-D-ribosyl)-5-[(5-phospho-beta-D-ribosylamino)methylideneamino]imidazole-4-carboxamide [RHEA:20049]
  1-(5-phospho-beta-D-ribosyl)-ATP + H2O = 1-(5-phospho-beta-D-ribosyl)-5'-AMP + diphosphate + H(+) [RHEA:22828]
Step 4 of 9: 1-(5-phosphoribosyl)-5-[(5-phosphoribosylamino)methylideneamino]imidazole-4-carboxamide isomerase (EC 5.3.1.16). Genes: hisA (HUG15_21345, A0A7T7CDD8)
  1-(5-phospho-beta-D-ribosyl)-5-[(5-phospho-beta-D-ribosylamino)methylideneamino]imidazole-4-carboxamide = 5-[(5-phospho-1-deoxy-D-ribulos-1-ylimino)methylamino]-1-(5-phospho-beta-D-ribosyl)imidazole-4-carboxamide [RHEA:15469]
Step 5 of 9: imidazole glycerol-phosphate synthase (EC 4.3.2.10). Genes: hisF (HUG15_21340, A0A7T7CDC5)
  5-[(5-phospho-1-deoxy-D-ribulos-1-ylimino)methylamino]-1-(5-phospho-beta-D-ribosyl)imidazole-4-carboxamide + L-glutamine = D-erythro-1-(imidazol-4-yl)glycerol 3-phosphate + 5-amino-1-(5-phospho-beta-D-ribosyl)imidazole-4-carboxamide + L-glutamate + H(+) [RHEA:24793]
Step 5 of 9: imidazole glycerol-phosphate synthase (EC 4.3.2.10); glutaminase (EC 3.5.1.2). Genes: hisH (HUG15_21350, A0A7T6Z6U5)
  5-[(5-phospho-1-deoxy-D-ribulos-1-ylimino)methylamino]-1-(5-phospho-beta-D-ribosyl)imidazole-4-carboxamide + L-glutamine = D-erythro-1-(imidazol-4-yl)glycerol 3-phosphate + 5-amino-1-(5-phospho-beta-D-ribosyl)imidazole-4-carboxamide + L-glutamate + H(+) [RHEA:24793]
  L-glutamine + H2O = L-glutamate + NH4(+) [RHEA:15889]
Step 6 of 9: imidazoleglycerol-phosphate dehydratase (EC 4.2.1.19). Genes: hisB (HUG15_21355, A0A7T6Z6S4)
  D-erythro-1-(imidazol-4-yl)glycerol 3-phosphate = 3-(imidazol-4-yl)-2-oxopropyl phosphate + H2O [RHEA:11040]
Step 7 of 9: histidinol-phosphate transaminase (EC 2.6.1.9). Genes: hisC (HUG15_10965, A0A7T7CBN7)
  L-histidinol phosphate + 2-oxoglutarate = 3-(imidazol-4-yl)-2-oxopropyl phosphate + L-glutamate [RHEA:23744]
Step 8 of 9: histidinol-phosphatase (EC 3.1.3.15). Genes: hisJ (HUG15_18245, A0A7T6Z5E8)
  L-histidinol phosphate + H2O = L-histidinol + phosphate [RHEA:14465]
Step 9 of 9: histidinol dehydrogenase (EC 1.1.1.23). Genes: hisD (HUG15_21360, A0A7T6Z6U0)
  L-histidinol + 2 NAD(+) + H2O = L-histidine + 2 NADH + 3 H(+) [RHEA:20641]

Not placed at a step:
Other members. Genes: hisZ (HUG15_21370, A0A7T6Z7J9)
